A KEGG organism pathway
Organism: Poeciliopsis prolifica (blackstripe livebearer) (Eukaryotes > Animals > Fishes > other Teleostei)
Projected from a reference pathway through KEGG orthologs, so not all of it need apply to this organism.

## Interactions and regulation (reference wiring, genes placed by orthology)
* egfra/129354379 [EGFR] activates grb2b.
* sos2/129356034 [SOS] binds grb2b.
* kras/zgc:55558 binds grb2b.
* kras/zgc:55558 activates braf.
* braf phosphorylates map2k1.
* map2k1 phosphorylates mapk3/mapk1.
* mapk3/mapk1 phosphorylates ets1.
* mapk3/mapk1 inhibits etv7/etv6.

## Genes
* spire2 (129362222): spire [K02098]
* 129367490: spire [K02098]
* spire1a (129375060): spire [K02098]
* piwil1 (129372911): aubergine [K02156]
* piwil2 (129372976): aubergine [K02156]
* 129355358: LOW QUALITY PROTEIN: formin-2-like [K02184]
* fmn2a (129359773): formin-2 isoform X1 [K02184]
* 129365701: Notch 1 [K02599]
* notch1a (129374251): Notch 1 [K02599]
* cpeb3 (129352648): cytoplasmic polyadenylation element-binding protein [K02602]
* 129362575: cytoplasmic polyadenylation element-binding protein [K02602]
* 129369504: cytoplasmic polyadenylation element-binding protein [K02602]
* cpeb4b (129373444): cytoplasmic polyadenylation element-binding protein [K02602]
* cpeb2 (129379682): cytoplasmic polyadenylation element-binding protein [K02602]
* ets1 (129359093): C-ets-1 [K02678]
* 129356034: son of sevenless [K03099]
* sos2 (129365077): son of sevenless [K03099]
* etv7 (129372343): ETS translocation variant 6/7 [K03211]
* etv6 (129376145): ETS translocation variant 6/7 [K03211]
* 129354379: LOW QUALITY PROTEIN: melanoma receptor tyrosine-protein kinase-like [K04361; EC 2.7.10.1]
* egfra (129362259): epidermal growth factor receptor [K04361; EC 2.7.10.1]
* grb2b (129363417): growth factor receptor-bound protein 2 [K04364]
* braf (129354756): serine/threonine-protein kinase B-raf [K04365; EC 2.7.11.1]
* map2k1 (129363942): dual specificity mitogen-activated protein kinase kinase 1 [K04368; EC 2.7.12.2]
* mapk3 (129363822): mitogen-activated protein kinase 3 [K04371; EC 2.7.11.24]
* mapk1 (129365801): mitogen-activated protein kinase 1 [K04371; EC 2.7.11.24]
* zgc:55558 (129363290): GTPase KRas [K07827]
* kras (129365107): GTPase KRas isoform X1 [K07827]
* notch2 (129369035): Notch 2 [K20994]
* notch3 (129363207): Notch 3 [K20995]

Name of this pathway: Dorso-ventral axis formation - Poeciliopsis prolifica (blackstripe livebearer)
KEGG pathway pprl04320
Class: Organismal Systems > Development and regeneration
